EMBL GEMs Bacillus anthracis str Sterne: Lipopolysaccharide Biosynthesis / Recycling
Organism: Bacillus anthracis str Sterne
17 reactions and 2 genes.
The model file names no subsystems; reactions are grouped by the subsystem or pathway that their identifiers have in BiGG, VMH, KEGG or MetaCyc, so a group may be only a fragment of its pathway.

reaction | equation | compartment | EC | gene rule | PMID
3-deoxy -D-manno-octulosonic -acid 8-phosphate synthase | D-Arabinose 5-phosphate + H2O + Phosphoenolpyruvate -> 3-Deoxy-D-manno-octulosonate 8-phosphate + Phosphate | cytosol | 2.5.1.55 | - | -
3-deoxy-manno-octulosonate-8-phosphatase | H2O + 3-Deoxy-D-manno-octulosonate 8-phosphate -> 3-Deoxy-D-manno-2-octulosonate + Phosphate | cytosol | 3.1.3.45 | - | -
3-deoxy-manno-octulosonate cytidylyltransferase | CTP + 3-Deoxy-D-manno-2-octulosonate -> CMP-3-deoxy-D-manno-octulosonate + Diphosphate | cytosol | 2.7.7.38 | - | -
3-deoxy-D-manno-octulosonic acid transferase | CMP-3-deoxy-D-manno-octulosonate + 2,3,2'3'-Tetrakis(beta-hydroxymyristoyl)-D-glucosaminyl-1,6-beta-D-glucosamine 1,4'-bisphosphate -> CMP + H+ + KDO-lipid IV(A) | cytosol | 2.4.99.12 | - | -
3-deoxy-D-manno-octulosonic acid transferase | CMP-3-deoxy-D-manno-octulosonate + KDO-lipid IV(A) -> CMP + H+ + KDO(2)-lipid IV(A) | cytosol | 2.4.99.13 | - | -
Endotoxin Synthesis (lauroyl transferase) | Dodecanoyl-ACP (n-C12:0ACP) + KDO(2)-lipid IV(A) -> Acyl carrier protein + KDO(2)-lipid IV(A) with laurate | cytosol | 2.3.1.241 | - | -
UDP-N-acetylglucosamine acyltransferase | (R)-3-Hydroxytetradecanoyl-[acyl-carrier protein] + UDP-N-acetyl-D-glucosamine <-> Acyl carrier protein + UDP-3-O-(3-hydroxytetradecanoyl)-N-acetylglucosamine | cytosol | 2.3.1.129 | - | -
UDP-3-O-acetylglucosamine deacetylase | H2O + UDP-3-O-(3-hydroxytetradecanoyl)-N-acetylglucosamine -> Acetate + UDP-3-O-(3-hydroxytetradecanoyl)-D-glucosamine | cytosol | 3.5.1.108 | - | -
UDP-3-O-(3-hydroxymyristoyl)glucosamine acyltransferase | (R)-3-Hydroxytetradecanoyl-[acyl-carrier protein] + UDP-3-O-(3-hydroxytetradecanoyl)-D-glucosamine -> Acyl carrier protein + H+ + UDP-2,3-bis(3-hydroxytetradecanoyl)glucosamine | cytosol | 2.3.1.191 | - | -
Lipid A disaccaride synthase | 2,3-Bis(3-hydroxytetradecanoyl)-beta-D-glucosaminyl 1-phosphate + UDP-2,3-bis(3-hydroxytetradecanoyl)glucosamine -> H+ + Lipid A Disaccharide + UDP | cytosol | 2.4.1.182 | - | -
Tetraacyldisaccharide 4'kinase | ATP + Lipid A Disaccharide -> ADP + H+ + 2,3,2'3'-Tetrakis(beta-hydroxymyristoyl)-D-glucosaminyl-1,6-beta-D-glucosamine 1,4'-bisphosphate | cytosol | 2.7.1.130 | - | -
UDP-sugar hydrolase | H2O + UDP-2,3-bis(3-hydroxytetradecanoyl)glucosamine -> 2 H+ + 2,3-Bis(3-hydroxytetradecanoyl)-beta-D-glucosaminyl 1-phosphate + UMP | cytosol | 3.6.1.54 | - | -
Endotoxin Synthesis (myristoyl transferase) | KDO(2)-lipid IV(A) with laurate + Myristoyl-ACP (n-C14:0ACP) -> Acyl carrier protein + KDO(2)-lipid (A) | cytosol | 2.3.1.243 | - | -
Lipid A transport via ABC system (periplasm) | ATP [cytosol] + H2O [cytosol] + KDO(2)-lipid (A) [cytosol] -> ADP [cytosol] + H+ [cytosol] + Phosphate [cytosol] + KDO(2)-lipid (A) [periplasm] | several | - | YP_026776.1 or YP_031269.1 | -
Phosphoethanolamine transferase (c-C16:1) | KDO(2)-lipid (A) + Phosphatidylethanolamine (dihexadec-9enoyl, n-C16:1) -> 1,2-Diacyl-sn-glycerol (dihexadec-9-enoyl, n-C16:1) + Phosphoethanolamine KDO(2)-lipid (A) | periplasm | - | - | -
Phosphoethanolamine lipid A transport via vector (periplasm to extracellular) | Phosphoethanolamine KDO(2)-lipid (A) [periplasm] -> Phosphoethanolamine KDO(2)-lipid (A) [extracellular space] | several | - | - | -
Phosphoethanolamine transferase (c-C16:1) | KDO(2)-lipid (A) + Phosphatidylethanolamine (dioctadec-11-enoyl, n-C18:1) -> 1,2-Diacyl-sn-glycerol (dioctadec-11-enoyl, n-C18:1) + Phosphoethanolamine KDO(2)-lipid (A) | periplasm | - | - | -